A KEGG organism pathway
Organism: Acetomicrobium mobile (Prokaryotes > Bacteria > Synergistota > Acetomicrobium)
Projected from a reference pathway through KEGG orthologs, so not all of it need apply to this organism.

Interactions and regulation (reference wiring, genes placed by orthology)
Key: -> activation, -| inhibition, => induced expression, =| repressed expression, --- binding, -+- dissociation, ..> indirect effect, -/- lost interaction, ... state change.
Anamo_1692 [ptsI] -> Anamo_1728 [ptsH] (phosphorylation)
Anamo_1728 [ptsH] -> Anamo_0971 [ptsG] (phosphorylation)
Anamo_0971 [ptsG] is linked to D-Glucose 6-phosphate (relation type not given)
Anamo_1728 [ptsH] -> Anamo_1890 [fruA] (phosphorylation)
Anamo_0655 [fruK]/Anamo_1888 [fruK] is linked to beta-D-Fructose 1,6-bisphosphate (relation type not given)
D-Glucose/D-Glucoside is linked to Anamo_0971 [ptsG] (relation type not given)
Nitrogen is linked to Anamo_1889 [ptsN] (relation type not given)

Genes
Anamo_1692: phosphoenolpyruvate-protein phosphotransferase [K08483; EC 2.7.3.9]
Anamo_1728: phosphotransferase system HPr (HPr) family protein [K02784]
Anamo_0971: PTS system, glucose-specific IIBC component [K20118; EC 2.7.1.199]
Anamo_1890: PTS system D-fructose-specific IICB componentst (F1P-forming), Frc family [K02770; EC 2.7.1.202]
Anamo_0655: hexose kinase, 1-phosphofructokinase family [K00882; EC 2.7.1.56]
Anamo_1888: fructose-1-phosphate kinase [K00882; EC 2.7.1.56]
Anamo_1889: PTS system, fructose subfamily, IIA component [K02806; EC 2.7.1.-]

The pathway described above: Phosphotransferase system (PTS) - Acetomicrobium mobile
KEGG pathway amo02060
Class: Environmental Information Processing > Membrane transport
